Lysine biosynthesis in Pyruvatibacter mobilis CGMCC 1.15125

Genome GCF_012848855.1 (Alphaproteobacteria); 12 of 12 orthologous groups present.

- MetL1, Aspartate kinase (COG0527; EC 2.7.2.4): HG718_RS01070 (WP_027841761.1, 423 aa)
  L-aspartate + ATP = 4-phospho-L-aspartate + ADP
- Asd, Aspartate-semialdehyde dehydrogenase (COG0136; EC 1.2.1.11): HG718_RS14750 (WP_027839617.1, 340 aa)
  L-aspartate 4-semialdehyde + phosphate + NADP(+) = 4-phospho-L-aspartate + NADPH + H(+)
- DapA, 4-hydroxy-tetrahydrodipicolinate synthase (COG0329; EC 4.3.3.7): HG718_RS05645 (WP_160587691.1, 292 aa)
  L-aspartate 4-semialdehyde + pyruvate = (2S,4S)-4-hydroxy-2,3,4,5-tetrahydrodipicolinate + H2O + H(+)
- DapB, 4-hydroxy-tetrahydrodipicolinate reductase (COG0289; EC 1.17.1.8): HG718_RS13380 (WP_160587116.1, 271 aa)
  (1) (S)-2,3,4,5-tetrahydrodipicolinate + NAD(+) + H2O = (2S,4S)-4-hydroxy-2,3,4,5-tetrahydrodipicolinate + NADH + H(+). (2) (S)-2,3,4,5-tetrahydrodipicolinate + NADP(+) + H2O = (2S,4S)-4-hydroxy-2,3,4,5-tetrahydrodipicolinate + NADPH + H(+)
- DapD, Tetrahydrodipicolinate N-succinyltransferase (COG2171; EC 2.3.1.117): HG718_RS03795 (WP_160588574.1, 217 aa), HG718_RS12625 (WP_160587007.1, 281 aa)
  (S)-2,3,4,5-tetrahydrodipicolinate + succinyl-CoA + H2O = (S)-2-succinylamino-6-oxoheptanedioate + CoA
- AbgB, N-acetyldiaminopimelate deacetylase (COG1473; EC 3.5.1.47): HG718_RS04315 (WP_027843464.1, 418 aa)
  N-acetyl-(2S,6S)-2,6-diaminopimelate + H2O = (2S,6S)-2,6-diaminopimelate + acetate
- DapF, Diaminopimelate epimerase (COG0253; EC 5.1.1.7): HG718_RS14655 (WP_160586365.1, 281 aa)
  (2S,6S)-2,6-diaminopimelate = meso-2,6-diaminopimelate
- LysA, Diaminopimelate decarboxylase (COG0019; EC 4.1.1.20): HG718_RS00265 (WP_160586542.1, 427 aa), HG718_RS15440 (WP_027840569.1, 378 aa)
  meso-2,6-diaminopimelate + H(+) = L-lysine + CO2
- ARO8, 2-aminoadipate aminotransferase (COG1167; EC 2.6.1.39): HG718_RS02090 (WP_160588739.1, 465 aa), HG718_RS02915 (WP_160588982.1, 494 aa)
  L-2-aminoadipate + 2-oxoglutarate = 2-oxoadipate + L-glutamate
- LysX, LysW-2-aminoadipate ligase (COG0189; EC 6.3.2.43): HG718_RS04670 (WP_160588865.1, 386 aa), HG718_RS04960 (WP_160588818.1, 338 aa), HG718_RS06430 (WP_160587804.1, 309 aa), HG718_RS13295 (WP_160587100.1, 314 aa), HG718_RS15120 (WP_160586440.1, 294 aa)
  [amino-group carrier protein]-C-terminal-L-glutamate + L-2-aminoadipate + ATP = [amino-group carrier protein]-C-terminal-N-(1,4-dicarboxybutan-1-yl)-L-glutamine + ADP + phosphate + H(+)
- Lys2b, 2-aminoadipate reductase (COG3320; EC 1.2.1.31): HG718_RS11505 (WP_160586864.1, 671 aa)
  (1) (S)-2-amino-6-oxohexanoate + NADP(+) + H2O = L-2-aminoadipate + NADPH + 2 H(+). (2) (S)-2-amino-6-oxohexanoate + NAD(+) + H2O = L-2-aminoadipate + NADH + 2 H(+)
- Saccharopine reductase, EC 1.5.1.10 (COG1748): HG718_RS14360 (WP_160586325.1, 329 aa)
